L-alanine degradation via transaminase pathway in Rotaria sordida

Class: Amino-acid degradation. Proteins placed by automatic annotation (unreviewed entries).

Sub-pathway: pyruvate from L-alanine
Step 1 of 1: alanine transaminase (EC 2.6.1.2). Genes: JXQ802_LOCUS8485 (A0A813XV31), JXQ802_LOCUS8520 (A0A813YSX9), JXQ802_LOCUS27487 (A0A814M2G3), JXQ802_LOCUS28239 (A0A815BQ74)
  L-alanine + 2-oxoglutarate = pyruvate + L-glutamate [RHEA:19453]
